Organism: Citrus clementina
Source: MapMan bin assignment (PLAZA 5.0)

Genes assigned to this bin (1):
- LOC18035574 (mitochondrial import receptor subunit TOM6 homolog)

MapMan bin: Protein translocation > mitochondrion > outer mitochondrion membrane TOM translocation system > component Tom6
Identifier: 23.2.1.2
Parent bin: Protein translocation > mitochondrion > outer mitochondrion membrane TOM translocation system
